Organism: Zoysia pacifica
Source: PlantRegMap (part 2 of 2)

Genes with the motif in their promoter, continued:
Zpz_sc01068.1.g00050.1.sm.mk, Zpz_sc01070.1.g00190.1.am.mk, Zpz_sc01078.1.g00210.1.am.mk, Zpz_sc01082.1.g00080.1.sm.mkhc, Zpz_sc01084.1.g00050.1.sm.mkhc, Zpz_sc01084.1.g00110.1.sm.mk, Zpz_sc01085.1.g00040.1.am.mk, Zpz_sc01087.1.g00030.1.am.mk, Zpz_sc01087.1.g00220.1.sm.mk, Zpz_sc01088.1.g00240.1.sm.mk, Zpz_sc01089.1.g00020.1.am.mk, Zpz_sc01090.1.g00030.1.am.mk, Zpz_sc01092.1.g00080.1.sm.mkhc, Zpz_sc01093.1.g00190.1.sm.mkhc, Zpz_sc01094.1.g00030.1.am.mk, Zpz_sc01103.1.g00080.1.sm.mkhc, Zpz_sc01109.1.g00200.1.am.mkhc, Zpz_sc01124.1.g00030.1.am.mkhc, Zpz_sc01126.1.g00270.1.sm.mkhc, Zpz_sc01129.1.g00010.1.am.mk, Zpz_sc01132.1.g00200.1.sm.mkhc, Zpz_sc01135.1.g00020.1.am.mk, Zpz_sc01145.1.g00220.1.sm.mkhc, Zpz_sc01160.1.g00200.1.am.mk, Zpz_sc01160.1.g00210.1.am.mk,
Zpz_sc01162.1.g00030.1.am.mk, Zpz_sc01165.1.g00160.1.am.mk, Zpz_sc01165.1.g00170.1.am.mk, Zpz_sc01167.1.g00160.1.sm.mk, Zpz_sc01169.1.g00060.1.am.mk, Zpz_sc01176.1.g00180.1.sm.mkhc, Zpz_sc01182.1.g00030.1.am.mk, Zpz_sc01185.1.g00120.1.am.mk, Zpz_sc01185.1.g00220.1.sm.mkhc, Zpz_sc01187.1.g00020.1.sm.mk, Zpz_sc01187.1.g00060.1.am.mk, Zpz_sc01188.1.g00150.1.am.mk, Zpz_sc01192.1.g00160.1.am.mk, Zpz_sc01193.1.g00060.1.sm.mkhc, Zpz_sc01193.1.g00070.1.am.mk, Zpz_sc01200.1.g00110.1.am.mk, Zpz_sc01204.1.g00070.1.am.mk, Zpz_sc01205.1.g00230.1.am.mk, Zpz_sc01208.1.g00020.1.am.mk, Zpz_sc01211.1.g00180.1.am.mkhc, Zpz_sc01213.1.g00160.1.sm.mkhc, Zpz_sc01216.1.g00020.1.am.mk, Zpz_sc01220.1.g00100.1.sm.mkhc, Zpz_sc01224.1.g00260.1.sm.mkhc, Zpz_sc01228.1.g00150.1.am.mk,
Zpz_sc01229.1.g00080.1.am.mk, Zpz_sc01232.1.g00070.1.am.mk, Zpz_sc01236.1.g00090.1.sm.mkhc, Zpz_sc01236.1.g00140.1.sm.mkhc, Zpz_sc01247.1.g00060.1.sm.mk, Zpz_sc01257.1.g00090.1.sm.mk, Zpz_sc01258.1.g00040.1.am.mkhc, Zpz_sc01267.1.g00070.1.am.mk, Zpz_sc01270.1.g00020.1.sm.mk, Zpz_sc01270.1.g00050.1.sm.mk, Zpz_sc01271.1.g00230.1.am.mk, Zpz_sc01279.1.g00080.1.am.mk, Zpz_sc01280.1.g00190.1.am.mk, Zpz_sc01281.1.g00050.1.sm.mkhc, Zpz_sc01285.1.g00090.1.am.mk, Zpz_sc01291.1.g00090.1.sm.mkhc, Zpz_sc01298.1.g00190.1.sm.mkhc, Zpz_sc01300.1.g00030.1.sm.mkhc, Zpz_sc01307.1.g00100.1.am.mk, Zpz_sc01308.1.g00050.1.sm.mkhc, Zpz_sc01310.1.g00010.1.sm.mkhc, Zpz_sc01315.1.g00070.1.sm.mk, Zpz_sc01316.1.g00050.1.sm.mk, Zpz_sc01318.1.g00130.1.sm.mk, Zpz_sc01321.1.g00020.1.am.mk,
Zpz_sc01331.1.g00110.1.sm.mk, Zpz_sc01337.1.g00030.1.sm.mk, Zpz_sc01339.1.g00130.1.am.mk, Zpz_sc01344.1.g00050.1.es.mkhc, Zpz_sc01359.1.g00040.1.sm.mk, Zpz_sc01371.1.g00010.1.sm.mk, Zpz_sc01375.1.g00110.1.am.mk, Zpz_sc01378.1.g00010.1.am.mk, Zpz_sc01385.1.g00010.1.sm.mkhc, Zpz_sc01385.1.g00040.1.am.mk, Zpz_sc01394.1.g00210.1.sm.mk, Zpz_sc01402.1.g00160.1.am.mk, Zpz_sc01408.1.g00110.1.am.mk, Zpz_sc01411.1.g00140.1.sm.mk, Zpz_sc01411.1.g00220.1.am.mk, Zpz_sc01417.1.g00150.1.am.mkhc, Zpz_sc01417.1.g00200.1.sm.mkhc, Zpz_sc01421.1.g00060.1.am.mkhc, Zpz_sc01422.1.g00150.1.am.mk, Zpz_sc01422.1.g00170.1.sm.mk, Zpz_sc01423.1.g00110.1.am.mk, Zpz_sc01427.1.g00080.1.am.mkhc, Zpz_sc01439.1.g00030.1.sm.mk, Zpz_sc01444.1.g00060.1.am.mk, Zpz_sc01445.1.g00150.1.sm.mk,
Zpz_sc01446.1.g00020.1.am.mk, Zpz_sc01448.1.g00090.1.am.mk, Zpz_sc01449.1.g00040.1.am.mkhc, Zpz_sc01456.1.g00120.1.am.mk, Zpz_sc01462.1.g00010.1.am.mk, Zpz_sc01466.1.g00070.1.am.mk, Zpz_sc01476.1.g00170.1.am.mk, Zpz_sc01478.1.g00200.1.am.mk, Zpz_sc01478.1.g00210.1.am.mk, Zpz_sc01480.1.g00040.1.am.mk, Zpz_sc01482.1.g00080.1.sm.mkhc, Zpz_sc01486.1.g00060.1.am.mk, Zpz_sc01494.1.g00140.1.am.mk, Zpz_sc01498.1.g00110.1.sm.mk, Zpz_sc01499.1.g00130.1.am.mk, Zpz_sc01500.1.g00110.1.am.mk, Zpz_sc01501.1.g00080.1.am.mk, Zpz_sc01505.1.g00050.1.sm.mkhc, Zpz_sc01511.1.g00040.1.sm.mk, Zpz_sc01513.1.g00030.1.am.mk, Zpz_sc01524.1.g00080.1.am.mk, Zpz_sc01524.1.g00130.1.es.mkhc, Zpz_sc01535.1.g00030.1.am.mk, Zpz_sc01539.1.g00080.1.am.mk, Zpz_sc01545.1.g00060.1.am.mk,
Zpz_sc01554.1.g00030.1.sm.mk, Zpz_sc01555.1.g00120.1.am.mkhc, Zpz_sc01565.1.g00070.1.am.mk, Zpz_sc01582.1.g00080.1.am.mk, Zpz_sc01587.1.g00100.1.sm.mk, Zpz_sc01598.1.g00040.1.am.mk, Zpz_sc01608.1.g00240.1.am.mk, Zpz_sc01609.1.g00120.1.am.mkhc, Zpz_sc01609.1.g00140.1.am.mk, Zpz_sc01619.1.g00010.1.am.mk, Zpz_sc01620.1.g00030.1.am.mk, Zpz_sc01625.1.g00120.1.am.mk, Zpz_sc01631.1.g00030.1.am.mk, Zpz_sc01647.1.g00190.1.sm.mkhc, Zpz_sc01653.1.g00160.1.am.mk, Zpz_sc01657.1.g00020.1.am.mk, Zpz_sc01668.1.g00190.1.am.mk, Zpz_sc01669.1.g00030.1.am.mk, Zpz_sc01679.1.g00040.1.am.mk, Zpz_sc01681.1.g00030.1.sm.mkhc, Zpz_sc01682.1.g00130.1.am.mk, Zpz_sc01690.1.g00070.1.sm.mk, Zpz_sc01698.1.g00030.1.am.mk, Zpz_sc01706.1.g00050.1.am.mk, Zpz_sc01710.1.g00130.1.am.mk,
Zpz_sc01713.1.g00100.1.am.mk, Zpz_sc01716.1.g00100.1.am.mk, Zpz_sc01716.1.g00150.1.sm.mk, Zpz_sc01716.1.g00170.1.sm.mkhc, Zpz_sc01717.1.g00140.1.sm.mk, Zpz_sc01718.1.g00120.1.sm.mkhc, Zpz_sc01722.1.g00060.1.sm.mk, Zpz_sc01728.1.g00070.1.am.mk, Zpz_sc01729.1.g00050.1.am.mk, Zpz_sc01743.1.g00030.1.am.mk, Zpz_sc01743.1.g00060.1.am.mkhc, Zpz_sc01745.1.g00150.1.am.mkhc, Zpz_sc01755.1.g00060.1.am.mk, Zpz_sc01758.1.g00030.1.sm.mkhc, Zpz_sc01760.1.g00110.1.am.mk, Zpz_sc01763.1.g00060.1.es.mkhc, Zpz_sc01767.1.g00020.1.am.mk, Zpz_sc01773.1.g00040.1.sm.mk, Zpz_sc01774.1.g00080.1.am.mk, Zpz_sc01800.1.g00020.1.am.mk, Zpz_sc01802.1.g00050.1.am.mk, Zpz_sc01805.1.g00010.1.am.mk, Zpz_sc01814.1.g00040.1.am.mk, Zpz_sc01814.1.g00080.1.am.mk, Zpz_sc01821.1.g00180.1.am.mk,
Zpz_sc01852.1.g00030.1.am.mk, Zpz_sc01864.1.g00090.1.am.mkhc, Zpz_sc01873.1.g00040.1.am.mk, Zpz_sc01884.1.g00080.1.am.mkhc, Zpz_sc01894.1.g00170.1.sm.mkhc, Zpz_sc01898.1.g00070.1.sm.mk, Zpz_sc01910.1.g00040.1.am.mk, Zpz_sc01928.1.g00060.1.sm.mk, Zpz_sc01941.1.g00040.1.am.mk, Zpz_sc01947.1.g00020.1.am.mk, Zpz_sc01949.1.g00090.1.sm.mk, Zpz_sc01950.1.g00030.1.am.mk, Zpz_sc01957.1.g00010.1.am.mk, Zpz_sc01963.1.g00110.1.am.mk, Zpz_sc01974.1.g00060.1.am.mk, Zpz_sc01979.1.g00010.1.sm.mk, Zpz_sc01979.1.g00060.1.am.mk, Zpz_sc01999.1.g00120.1.am.mk, Zpz_sc01999.1.g00130.1.am.mk, Zpz_sc02004.1.g00030.1.sm.mk, Zpz_sc02005.1.g00020.1.am.mk, Zpz_sc02008.1.g00010.1.am.mk, Zpz_sc02011.1.g00010.1.am.mk, Zpz_sc02013.1.g00170.1.am.mk, Zpz_sc02013.1.g00180.1.am.mkhc,
Zpz_sc02021.1.g00080.1.am.mk, Zpz_sc02021.1.g00110.1.am.mk, Zpz_sc02034.1.g00040.1.am.mk, Zpz_sc02037.1.g00020.1.sm.mkhc, Zpz_sc02050.1.g00020.1.am.mk, Zpz_sc02067.1.g00030.1.sm.mkhc, Zpz_sc02067.1.g00130.1.am.mk, Zpz_sc02068.1.g00110.1.am.mk, Zpz_sc02101.1.g00020.1.am.mk, Zpz_sc02102.1.g00040.1.am.mk, Zpz_sc02103.1.g00010.1.sm.mk, Zpz_sc02104.1.g00040.1.am.mk, Zpz_sc02119.1.g00010.1.am.mk, Zpz_sc02119.1.g00020.1.sm.mkhc, Zpz_sc02126.1.g00090.1.sm.mk, Zpz_sc02132.1.g00030.1.am.mk, Zpz_sc02143.1.g00050.1.am.mk, Zpz_sc02144.1.g00190.1.am.mk, Zpz_sc02146.1.g00080.1.am.mk, Zpz_sc02151.1.g00020.1.am.mk, Zpz_sc02164.1.g00060.1.am.mk, Zpz_sc02165.1.g00090.1.sm.mk, Zpz_sc02175.1.g00010.1.am.mkhc, Zpz_sc02189.1.g00080.1.sm.mk, Zpz_sc02193.1.g00010.1.am.mk,
Zpz_sc02202.1.g00080.1.am.mk, Zpz_sc02207.1.g00020.1.am.mk, Zpz_sc02208.1.g00020.1.am.mk, Zpz_sc02210.1.g00090.1.sm.mkhc, Zpz_sc02216.1.g00010.1.sm.mkhc, Zpz_sc02218.1.g00150.1.sm.mk, Zpz_sc02223.1.g00070.1.sm.mk, Zpz_sc02230.1.g00050.1.sm.mkhc, Zpz_sc02237.1.g00010.1.sm.mk, Zpz_sc02241.1.g00060.1.sm.mk, Zpz_sc02242.1.g00050.1.am.mk, Zpz_sc02250.1.g00050.1.sm.mk, Zpz_sc02258.1.g00120.1.sm.mkhc, Zpz_sc02268.1.g00070.1.am.mk, Zpz_sc02281.1.g00010.1.es.mkhc, Zpz_sc02301.1.g00020.1.sm.mkhc, Zpz_sc02301.1.g00040.1.sm.mkhc, Zpz_sc02305.1.g00040.1.es.mkhc, Zpz_sc02307.1.g00080.1.sm.mk, Zpz_sc02325.1.g00080.1.sm.mk, Zpz_sc02334.1.g00020.1.sm.mkhc, Zpz_sc02335.1.g00020.1.sm.mk, Zpz_sc02350.1.g00040.1.am.mk, Zpz_sc02351.1.g00060.1.sm.mkhc, Zpz_sc02359.1.g00060.1.sm.mkhc,
Zpz_sc02365.1.g00010.1.sm.mk, Zpz_sc02369.1.g00080.1.am.mk, Zpz_sc02372.1.g00100.1.sm.mk, Zpz_sc02380.1.g00040.1.am.mk, Zpz_sc02404.1.g00010.1.am.mk, Zpz_sc02414.1.g00160.1.sm.mk, Zpz_sc02422.1.g00040.1.am.mkhc, Zpz_sc02441.1.g00010.1.am.mk, Zpz_sc02454.1.g00120.1.am.mk, Zpz_sc02469.1.g00010.1.am.mk, Zpz_sc02475.1.g00070.1.sm.mk, Zpz_sc02476.1.g00020.1.am.mk, Zpz_sc02477.1.g00100.1.am.mk, Zpz_sc02477.1.g00110.1.am.mk, Zpz_sc02491.1.g00050.1.sm.mk, Zpz_sc02504.1.g00020.1.sm.mk, Zpz_sc02512.1.g00070.1.am.mk, Zpz_sc02521.1.g00040.1.sm.mkhc, Zpz_sc02527.1.g00020.1.am.mk, Zpz_sc02539.1.g00090.1.am.mk, Zpz_sc02539.1.g00100.1.am.mk, Zpz_sc02556.1.g00100.1.am.mk, Zpz_sc02576.1.g00020.1.am.mkhc, Zpz_sc02578.1.g00030.1.am.mk, Zpz_sc02585.1.g00010.1.sm.mk,
Zpz_sc02590.1.g00010.1.am.mkhc, Zpz_sc02593.1.g00130.1.sm.mk, Zpz_sc02600.1.g00030.1.sm.mk, Zpz_sc02600.1.g00120.1.sm.mkhc, Zpz_sc02610.1.g00080.1.am.mk, Zpz_sc02614.1.g00050.1.sm.mkhc, Zpz_sc02627.1.g00020.1.sm.mkhc, Zpz_sc02637.1.g00040.1.am.mk, Zpz_sc02637.1.g00060.1.am.mk, Zpz_sc02647.1.g00050.1.sm.mkhc, Zpz_sc02663.1.g00040.1.am.mk, Zpz_sc02688.1.g00020.1.sm.mkhc, Zpz_sc02690.1.g00090.1.am.mk, Zpz_sc02712.1.g00080.1.sm.mkhc, Zpz_sc02722.1.g00020.1.am.mk, Zpz_sc02724.1.g00090.1.sm.mk, Zpz_sc02738.1.g00010.1.am.mk, Zpz_sc02740.1.g00010.1.am.mk, Zpz_sc02745.1.g00030.1.sm.mk, Zpz_sc02745.1.g00040.1.sm.mkhc, Zpz_sc02768.1.g00020.1.am.mkhc, Zpz_sc02768.1.g00030.1.am.mk, Zpz_sc02771.1.g00020.1.am.mk, Zpz_sc02775.1.g00090.1.am.mk, Zpz_sc02776.1.g00040.1.am.mk,
Zpz_sc02803.1.g00030.1.am.mk, Zpz_sc02815.1.g00010.1.sm.mk, Zpz_sc02815.1.g00050.1.am.mk, Zpz_sc02815.1.g00060.1.am.mk, Zpz_sc02815.1.g00070.1.sm.mkhc, Zpz_sc02815.1.g00080.1.am.mk, Zpz_sc02816.1.g00020.1.am.mk, Zpz_sc02822.1.g00070.1.sm.mk, Zpz_sc02822.1.g00080.1.sm.mk, Zpz_sc02830.1.g00030.1.es.mkhc, Zpz_sc02841.1.g00050.1.am.mk, Zpz_sc02860.1.g00050.1.sm.mk, Zpz_sc02861.1.g00030.1.am.mk, Zpz_sc02869.1.g00080.1.am.mk, Zpz_sc02870.1.g00110.1.am.mkhc, Zpz_sc02876.1.g00050.1.am.mk, Zpz_sc02890.1.g00040.1.am.mk, Zpz_sc02895.1.g00020.1.sm.mkhc, Zpz_sc02930.1.g00060.1.am.mk, Zpz_sc02947.1.g00110.1.sm.mk, Zpz_sc02950.1.g00060.1.am.mk, Zpz_sc02953.1.g00030.1.sm.mk, Zpz_sc02958.1.g00040.1.am.mkhc, Zpz_sc02977.1.g00020.1.sm.mkhc, Zpz_sc02978.1.g00020.1.sm.mkhc,
Zpz_sc02988.1.g00070.1.am.mk, Zpz_sc02988.1.g00080.1.sm.mkhc, Zpz_sc03004.1.g00040.1.sm.mkhc, Zpz_sc03014.1.g00060.1.am.mk, Zpz_sc03026.1.g00010.1.am.mk, Zpz_sc03049.1.g00080.1.am.mk, Zpz_sc03068.1.g00040.1.am.mk, Zpz_sc03083.1.g00030.1.am.mk, Zpz_sc03088.1.g00060.1.am.mkhc, Zpz_sc03089.1.g00020.1.sm.mk, Zpz_sc03099.1.g00010.1.sm.mk, Zpz_sc03115.1.g00030.1.am.mk, Zpz_sc03117.1.g00020.1.am.mk, Zpz_sc03141.1.g00030.1.am.mk, Zpz_sc03150.1.g00040.1.sm.mkhc, Zpz_sc03156.1.g00030.1.am.mkhc, Zpz_sc03161.1.g00050.1.am.mk, Zpz_sc03163.1.g00010.1.am.mk, Zpz_sc03163.1.g00050.1.sm.mk, Zpz_sc03183.1.g00010.1.es.mkhc, Zpz_sc03184.1.g00040.1.am.mk, Zpz_sc03184.1.g00050.1.am.mk, Zpz_sc03205.1.g00030.1.am.mk, Zpz_sc03229.1.g00010.1.am.mk, Zpz_sc03246.1.g00060.1.am.mk,
Zpz_sc03258.1.g00010.1.am.mk, Zpz_sc03264.1.g00050.1.sm.mkhc, Zpz_sc03268.1.g00020.1.sm.mk, Zpz_sc03270.1.g00030.1.sm.mk, Zpz_sc03272.1.g00030.1.am.mk, Zpz_sc03273.1.g00030.1.sm.mkhc, Zpz_sc03308.1.g00020.1.am.mk, Zpz_sc03311.1.g00020.1.am.mk, Zpz_sc03315.1.g00030.1.am.mk, Zpz_sc03350.1.g00010.1.am.mk, Zpz_sc03378.1.g00040.1.am.mk, Zpz_sc03386.1.g00030.1.am.mk, Zpz_sc03394.1.g00030.1.am.mk, Zpz_sc03396.1.g00040.1.am.mk, Zpz_sc03400.1.g00020.1.sm.mk, Zpz_sc03407.1.g00040.1.am.mk, Zpz_sc03409.1.g00020.1.am.mk, Zpz_sc03412.1.g00070.1.sm.mk, Zpz_sc03415.1.g00040.1.am.mk, Zpz_sc03445.1.g00020.1.sm.mk, Zpz_sc03449.1.g00020.1.am.mkhc, Zpz_sc03449.1.g00030.1.am.mkhc, Zpz_sc03450.1.g00030.1.am.mk, Zpz_sc03469.1.g00030.1.sm.mkhc, Zpz_sc03474.1.g00030.1.am.mk,
Zpz_sc03498.1.g00020.1.am.mk, Zpz_sc03501.1.g00040.1.am.mk, Zpz_sc03510.1.g00010.1.sm.mk, Zpz_sc03510.1.g00050.1.am.mk, Zpz_sc03520.1.g00020.1.sm.mk, Zpz_sc03520.1.g00030.1.am.mk, Zpz_sc03530.1.g00080.1.sm.mkhc, Zpz_sc03532.1.g00040.1.sm.mk, Zpz_sc03534.1.g00010.1.am.mk, Zpz_sc03560.1.g00040.1.sm.mk, Zpz_sc03560.1.g00060.1.am.mk, Zpz_sc03565.1.g00050.1.am.mk, Zpz_sc03587.1.g00060.1.am.mk, Zpz_sc03597.1.g00060.1.am.mk, Zpz_sc03611.1.g00010.1.am.mk, Zpz_sc03649.1.g00020.1.sm.mkhc, Zpz_sc03654.1.g00010.1.am.mk, Zpz_sc03657.1.g00040.1.am.mk, Zpz_sc03697.1.g00010.1.am.mk, Zpz_sc03708.1.g00050.1.sm.mk, Zpz_sc03715.1.g00040.1.am.mk, Zpz_sc03754.1.g00020.1.am.mk, Zpz_sc03777.1.g00050.1.am.mk, Zpz_sc03781.1.g00010.1.am.mk, Zpz_sc03786.1.g00030.1.am.mk,
Zpz_sc03808.1.g00060.1.am.mk, Zpz_sc03808.1.g00070.1.sm.mk, Zpz_sc03826.1.g00010.1.am.mk, Zpz_sc03832.1.g00020.1.am.mk, Zpz_sc03837.1.g00030.1.sm.mk, Zpz_sc03838.1.g00030.1.sm.mk, Zpz_sc03845.1.g00050.1.am.mk, Zpz_sc03854.1.g00020.1.sm.mkhc, Zpz_sc03857.1.g00010.1.am.mk, Zpz_sc03886.1.g00010.1.am.mk, Zpz_sc03887.1.g00030.1.sm.mk, Zpz_sc03898.1.g00010.1.am.mk, Zpz_sc03907.1.g00020.1.am.mk, Zpz_sc03908.1.g00040.1.am.mk, Zpz_sc03931.1.g00020.1.am.mk, Zpz_sc03932.1.g00020.1.am.mk, Zpz_sc03948.1.g00020.1.am.mk, Zpz_sc03954.1.g00030.1.am.mk, Zpz_sc03965.1.g00030.1.am.mk, Zpz_sc03968.1.g00010.1.am.mk, Zpz_sc03968.1.g00040.1.am.mk, Zpz_sc03986.1.g00010.1.am.mk, Zpz_sc03987.1.g00050.1.am.mkhc, Zpz_sc03996.1.g00040.1.am.mk, Zpz_sc03996.1.g00050.1.am.mk,
Zpz_sc03997.1.g00030.1.sm.mk, Zpz_sc04040.1.g00030.1.sm.mkhc, Zpz_sc04066.1.g00020.1.am.mk, Zpz_sc04066.1.g00030.1.am.mk, Zpz_sc04070.1.g00040.1.sm.mk, Zpz_sc04088.1.g00070.1.am.mk, Zpz_sc04103.1.g00010.1.am.mk, Zpz_sc04108.1.g00060.1.sm.mk, Zpz_sc04143.1.g00010.1.sm.mk, Zpz_sc04156.1.g00040.1.am.mkhc, Zpz_sc04162.1.g00030.1.am.mk, Zpz_sc04177.1.g00010.1.am.mk, Zpz_sc04208.1.g00030.1.sm.mkhc, Zpz_sc04222.1.g00020.1.am.mk, Zpz_sc04263.1.g00030.1.sm.mk, Zpz_sc04268.1.g00030.1.am.mk, Zpz_sc04293.1.g00010.1.am.mk, Zpz_sc04329.1.g00050.1.am.mk, Zpz_sc04336.1.g00020.1.sm.mk, Zpz_sc04358.1.g00050.1.am.mk, Zpz_sc04359.1.g00030.1.am.mk, Zpz_sc04387.1.g00020.1.sm.mk, Zpz_sc04399.1.g00030.1.am.mk, Zpz_sc04417.1.g00040.1.am.mk, Zpz_sc04441.1.g00020.1.am.mkhc,
Zpz_sc04449.1.g00010.1.es.mkhc, Zpz_sc04464.1.g00010.1.sm.mk, Zpz_sc04476.1.g00010.1.am.mk, Zpz_sc04485.1.g00010.1.am.mk, Zpz_sc04517.1.g00020.1.sm.mk, Zpz_sc04615.1.g00010.1.am.mk, Zpz_sc04633.1.g00030.1.am.mk, Zpz_sc04658.1.g00030.1.am.mk, Zpz_sc04661.1.g00020.1.am.mk, Zpz_sc04696.1.g00020.1.sm.mk, Zpz_sc04702.1.g00010.1.am.mk, Zpz_sc04719.1.g00010.1.am.mkhc, Zpz_sc04778.1.g00010.1.am.mk, Zpz_sc04778.1.g00020.1.am.mk, Zpz_sc04804.1.g00040.1.am.mk, Zpz_sc04898.1.g00020.1.am.mk, Zpz_sc04914.1.g00040.1.sm.mk, Zpz_sc04973.1.g00010.1.am.mk, Zpz_sc04989.1.g00050.1.sm.mk, Zpz_sc05004.1.g00010.1.am.mk, Zpz_sc05074.1.g00030.1.am.mk, Zpz_sc05078.1.g00010.1.am.mk, Zpz_sc05094.1.g00010.1.sm.mkhc, Zpz_sc05098.1.g00040.1.am.mk, Zpz_sc05153.1.g00020.1.sm.mk,
Zpz_sc05156.1.g00020.1.am.mk, Zpz_sc05166.1.g00020.1.am.mk, Zpz_sc05190.1.g00020.1.am.mk, Zpz_sc05195.1.g00060.1.am.mk, Zpz_sc05243.1.g00010.1.sm.mk, Zpz_sc05292.1.g00010.1.am.mk, Zpz_sc05295.1.g00030.1.am.mk, Zpz_sc05395.1.g00010.1.am.mk, Zpz_sc05511.1.g00010.1.sm.mk, Zpz_sc05580.1.g00030.1.am.mk, Zpz_sc05615.1.g00010.1.am.mk, Zpz_sc05715.1.g00020.1.sm.mk, Zpz_sc05842.1.g00030.1.am.mk, Zpz_sc05948.1.g00010.1.am.mk, Zpz_sc05955.1.g00010.1.am.mkhc, Zpz_sc06030.1.g00010.1.am.mk, Zpz_sc06069.1.g00010.1.am.mk, Zpz_sc06114.1.g00020.1.am.mk, Zpz_sc06213.1.g00010.1.am.mk, Zpz_sc06258.1.g00020.1.sm.mkhc, Zpz_sc06279.1.g00010.1.am.mk, Zpz_sc06279.1.g00020.1.am.mk, Zpz_sc06367.1.g00010.1.am.mk, Zpz_sc06375.1.g00010.1.am.mk, Zpz_sc06377.1.g00010.1.am.mk,
Zpz_sc06390.1.g00010.1.am.mk, Zpz_sc06515.1.g00010.1.am.mk, Zpz_sc06517.1.g00010.1.sm.mk, Zpz_sc06801.1.g00010.1.am.mk, Zpz_sc06860.1.g00010.1.sm.mk, Zpz_sc07066.1.g00010.1.am.mk, Zpz_sc08102.1.g00010.1.am.mk, Zpz_sc11681.1.g00010.1.am.mk, Zpz_sc11894.1.g00010.1.am.mk

Regulon: Zpz_sc00374.1.g00020.1.sm.mkhc targets
